AGORA2 Providencia sneebia DSM 19967: CoA synthesis
Organism: Providencia sneebia DSM 19967
11 reactions and 9 genes.
Reactions are grouped by the subsystem they have in other AGORA2 strains.

reaction | equation | compartment | EC | gene rule | PMID
3-methyl-2-oxobutanoate hydroxymethyltransferase | 3-methyl-2-oxobutanoate + H2O + 5,10-Methylenetetrahydrofolate → 2-Dehydropantoate + 5,6,7,8-Tetrahydrofolate | cytoplasm | 2.1.2.11 | OO7_RS13665 | -
2 dehydropantoate 2 reductase | 2-Dehydropantoate + H+ + NADPH ⇌ NADP+ + (R)-Pantoate | cytoplasm | 1.1.1.169 | OO7_RS00895 or OO7_RS14790 | -
pantothenate synthase | beta-alanine + ATP + (R)-Pantoate → AMP + H+ + (R)-Pantothenate + Diphosphate | cytoplasm | 6.3.2.1 | OO7_RS13670 | -
Pantothenate Kinase | ATP + (R)-Pantothenate → D-4-Phosphopantothenate + ADP + H+ | cytoplasm | 2.7.1.33 | - | -
Phosphopantothenate-Cysteine Ligase | D-4-Phosphopantothenate + ATP + L-cysteine → N-((R)-4-Phosphopantothenoyl)-L-cysteine + AMP + H+ + Diphosphate | cytoplasm | 6.3.2.-, 6.3.2.5 | OO7_RS01490 | -
Phosphopantothenoylcysteine Decarboxylase | N-((R)-4-Phosphopantothenoyl)-L-cysteine + H+ → CO2 + Pantetheine 4-phosphate | cytoplasm | 4.1.1.36 | OO7_RS01490 and OO7_RS01490 | -
Phosphopantetheine Adenylyltransferase (Ec 2.7.7.3) | ATP + H+ + Pantetheine 4-phosphate → Dephospho-CoA + Diphosphate | cytoplasm | - | OO7_RS01310 | -
Dephospho Coenzyme A Kinase | ATP + Dephospho-CoA → ADP + CoA + H+ | cytoplasm | 2.7.1.24 | OO7_RS12975 | -
(R)-4-Phosphopantothenate:L-Cysteine Ligase Ec:6.3.2.5 | D-4-Phosphopantothenate + CTP + L-cysteine → N-((R)-4-Phosphopantothenoyl)-L-cysteine + CMP + H+ + Diphosphate | cytoplasm | 6.3.2.5 | OO7_RS01490 | -
acyl-carrier protein synthase | apoprotein + CoA → acyl carrier protein + H+ + adenosine 3,5-bismonophosphate(4-) | cytoplasm | 2.7.8.7 | OO7_RS12160 | -
[acyl-carrier-protein] phosphodiesterase | acyl carrier protein + H2O → apoprotein + H+ + Pantetheine 4-phosphate | cytoplasm | 3.1.4.14 | OO7_RS14920 | -